Organism: Capsicum annuum
Source: MapMan bin assignment (PLAZA 5.0)

Genes assigned to this bin (1):
- CAN.G321.18

MapMan bin: RNA processing > pre-mRNA splicing > U2-type-intron-specific major spliceosome > U4/U6 U5 small nuclear ribonucleoprotein particle (snRNP) > protein factor (snRNP27)
Identifier: 16.2.1.5.1
Parent bin: RNA processing > pre-mRNA splicing > U2-type-intron-specific major spliceosome > U4/U6 U5 small nuclear ribonucleoprotein particle (snRNP)
